# Phosphotransferase system (PTS) - Mycolicibacterium sarraceniae
KEGG pathway msar02060
Organism: Mycolicibacterium sarraceniae (Prokaryotes > Bacteria > Actinomycetota > Mycolicibacterium)
Projected from a reference pathway through KEGG orthologs, so not all of it need apply to this organism.
Class: Environmental Information Processing > Membrane transport

Interactions and regulation (reference wiring, genes placed by orthology):
  Key: -> activation, -| inhibition, => induced expression, =| repressed expression, --- binding, -+- dissociation, ..> indirect effect, -/- lost interaction, ... state change.
  ptsI -> MSAR_17590 [ptsH]/MSAR_24710 [ptsH] (phosphorylation)
  MSAR_17590 [ptsH]/MSAR_24710 [ptsH] -> MSAR_14420 [crr]; MSAR_14410 [nagE]; MSAR_19320 [cmtB] (phosphorylation)
  MSAR_14420 [crr] is linked to D-Glucose 6-phosphate (relation type not given)
  MSAR_14410 [nagE] is linked to N-Acetyl-D-glucosamine 6-phosphate (relation type not given)
  MSAR_14420 [crr] is linked to Maltose 6'-phosphate/D-Glucose 6-phosphate (relation type not given)
  MSAR_14420 [crr] is linked to Arbutin 6-phosphate/Salicin 6-phosphate/6-Phospho-beta-D-glucosyl-(1,4)-D-glucose (relation type not given)
  MSAR_14420 [crr] is linked to N-Acetylmuramic acid 6-phosphate (relation type not given)
  MSAR_14420 [crr] is linked to alpha,alpha'-Trehalose 6-phosphate (relation type not given)
  MSAR_19320 [cmtB] is linked to D-Mannitol 1-phosphate (relation type not given)
  MSAR_17590 [ptsH]/MSAR_24710 [ptsH] -> MSAR_17600 [fruA] (phosphorylation)
  D-Glucose is linked to MSAR_14420 [crr] (relation type not given)
  MSAR_17610 [fruK] is linked to beta-D-Fructose 1,6-bisphosphate (relation type not given)
  N-Acetyl-D-glucosamine is linked to MSAR_14410 [nagE] (relation type not given)
  Maltose/D-Glucose is linked to MSAR_14420 [crr] (relation type not given)
  Arbutin/Salicin/Cellobiose is linked to MSAR_14420 [crr] (relation type not given)
  alpha,alpha-Trehalose is linked to MSAR_14420 [crr] (relation type not given)
  N-Acetylmuramate is linked to MSAR_14420 [crr] (relation type not given)
  Mannitol is linked to MSAR_19320 [cmtB] (relation type not given)

Genes:
  ptsI (MSAR_17630): phosphoenolpyruvate-protein phosphotransferase [K08483; EC 2.7.3.9]
  MSAR_17590: phosphocarrier protein HPr [K02784]
  MSAR_24710: hypothetical protein [K02784]
  MSAR_14420: PTS glucose transporter subunit IIA [K02777; EC 2.7.1.-]
  MSAR_14410: PTS glucose transporter subunit IIBC [K02804; EC 2.7.1.193]
  MSAR_19320: hypothetical protein [K02798; EC 2.7.1.197]
  MSAR_17600: PTS lactose transporter subunit IIC [K02770; EC 2.7.1.202]
  MSAR_17610: 1-phosphofructokinase [K00882; EC 2.7.1.56]
